EMBL GEMs Sediminispirochaeta smaragdinae DSM 11293: Transport
Organism: Sediminispirochaeta smaragdinae DSM 11293
86 reactions and 134 genes.
The model file names no subsystems; reactions are grouped by the subsystem or pathway that their identifiers have in BiGG, VMH, KEGG or MetaCyc, so a group may be only a fragment of its pathway.

reaction | equation | compartment | EC | gene rule | PMID
2PGLYCt6: 2 Phosphoglycolate transport inout via proton symport | H+ [extracellular space] + 2-Phosphoglycolate [extracellular space] <-> 2-Phosphoglycolate [cytosol] + H+ [cytosol] | several | - | - | -
5MTRt2: 5 Methylthio D ribose transport inout via proton symport | 5-Methylthio-D-ribose [extracellular space] + H+ [extracellular space] <-> 5-Methylthio-D-ribose [cytosol] + H+ [cytosol] | several | - | - | -
ABTt_1: L arabinitol transport via passive diffusion | L Arabinitol [extracellular space] <-> L Arabinitol [cytosol] | several | - | - | -
ABZtex: 4 aminobenzoate extracellular to cytosol | 4-Aminobenzoate [extracellular space] <-> 4-Aminobenzoate [cytosol] | several | - | - | -
ARBabc: L-arabinose transport via ABC system | ATP [cytosol] + H2O [cytosol] + L-Arabinose [extracellular space] -> ADP [cytosol] + L-Arabinose [cytosol] + H+ [cytosol] + Phosphate [cytosol] | several | 3.6.3.17 | WP_013254248.1 and WP_013255225.1 and WP_013255226.1 | -
ASPt2r: L aspartate reversible transport via proton symport | L-Aspartate [extracellular space] + H+ [extracellular space] <-> L-Aspartate [cytosol] + H+ [cytosol] | several | - | WP_013253140.1 | -
CD2abc1: Cadmium transport out via ABC system | ATP [cytosol] + Cadmium [cytosol] + H2O [cytosol] -> ADP [cytosol] + H+ [cytosol] + Phosphate [cytosol] + Cadmium [extracellular space] | several | 3.6.3.46 | WP_013256034.1 | -
CHLabc: Choline transport via ABC system | ATP [cytosol] + H2O [cytosol] + Choline [extracellular space] -> ADP [cytosol] + Choline [cytosol] + H+ [cytosol] + Phosphate [cytosol] | several | - | WP_013253603.1 and WP_041865987.1 | -
CITt12: Citrate transport in via Ni complex | Citrate [extracellular space] + H+ [extracellular space] + Nickel [extracellular space] -> Citrate [cytosol] + H+ [cytosol] + Nickel [cytosol] | several | - | - | -
CRO4t3: Chromate transport out via proton antiport | H+ [extracellular space] + Chromate [cytosol] -> H+ [cytosol] + Chromate [extracellular space] | several | - | WP_013253675.1 | -
CSNt2: Cytosine transport in via proton symport | Cytosine [extracellular space] + H+ [extracellular space] -> Cytosine [cytosol] + H+ [cytosol] | several | - | WP_013253084.1 or WP_013256207.1 | -
Cut1: Copper export via ATPase | ATP [cytosol] + Cu2+ [cytosol] + H2O [cytosol] -> ADP [cytosol] + H+ [cytosol] + Phosphate [cytosol] + Cu2+ [extracellular space] | several | 3.6.3.4 | WP_013255654.1 or WP_013255830.1 | -
DDCAt2pp: Dodecanoate transport via proton symport | Dodecanoate (n-C12:0) [periplasm] + H+ [periplasm] -> Dodecanoate (n-C12:0) [cytosol] + H+ [cytosol] | several | - | - | -
DEXTRINt2: Dextrin transport in via proton symport | H+ [extracellular space] + Dextrin [extracellular space] -> H+ [cytosol] + Dextrin [cytosol] | several | - | - | -
DIPEPabc15: Dipeptide transport via ABC system  cgly | ATP [cytosol] + H2O [cytosol] + Cys-Gly [extracellular space] -> ADP [cytosol] + Cys-Gly [cytosol] + H+ [cytosol] + Phosphate [cytosol] | several | - | WP_013254076.1 and WP_013254795.1 and WP_013256287.1 and WP_013256650.1 | -
FE2abc: Iron (II) transport via ABC system | ATP [cytosol] + H2O [cytosol] + Fe2+ [extracellular space] -> ADP [cytosol] + Fe2+ [cytosol] + H+ [cytosol] + Phosphate [cytosol] | several | - | WP_013252785.1 or WP_013252790.1 or (WP_013252785.1 and WP_013252789.1) | -
FE3abc: Iron (III) transport via ABC system | ATP [cytosol] + H2O [cytosol] + Fe3+ [extracellular space] -> ADP [cytosol] + Fe3+ [cytosol] + H+ [cytosol] + Phosphate [cytosol] | several | 3.6.3.30 | (WP_013253724.1 and WP_013255503.1 and WP_013256379.1) or (WP_013253724.1 and WP_013255503.1 and WP_013256390.1) or (WP_013253724.1 and WP_013255503.1 and WP_083771459.1) or (WP_013253724.1 and WP_013256157.1 and WP_013256379.1) or (WP_013253724.1 and WP_013256157.1 and WP_013256390.1) or (WP_013253724.1 and WP_013256157.1 and WP_083771459.1) or (WP_013253724.1 and WP_013256379.1 and WP_013256389.1) or (WP_013253724.1 and WP_013256389.1 and WP_013256390.1) or (WP_013253724.1 and WP_013256389.1 and WP_083771459.1) or (WP_013255503.1 and WP_013256379.1 and WP_013256380.1) or (WP_013255503.1 and WP_013256379.1 and WP_013256391.1) or (WP_013255503.1 and WP_013256380.1 and WP_013256390.1) or (WP_013255503.1 and WP_013256380.1 and WP_083771459.1) or (WP_013255503.1 and WP_013256390.1 and WP_013256391.1) or (WP_013255503.1 and WP_013256391.1 and WP_083771459.1) or (WP_013256157.1 and WP_013256379.1 and WP_013256380.1) or (WP_013256157.1 and WP_013256379.1 and WP_013256391.1) or (WP_013256157.1 and WP_013256380.1 and WP_013256390.1) or (WP_013256157.1 and WP_013256380.1 and WP_083771459.1) or (WP_013256157.1 and WP_013256390.1 and WP_013256391.1) or (WP_013256157.1 and WP_013256391.1 and WP_083771459.1) or (WP_013256379.1 and WP_013256380.1 and WP_013256389.1) or (WP_013256379.1 and WP_013256389.1 and WP_013256391.1) or (WP_013256380.1 and WP_013256389.1 and WP_013256390.1) or (WP_013256380.1 and WP_013256389.1 and WP_083771459.1) or (WP_013256389.1 and WP_013256390.1 and WP_013256391.1) or (WP_013256389.1 and WP_013256391.1 and WP_083771459.1) | -
FRUpts: D-fructose transport via PEP:Pyr PTS | Phosphoenolpyruvate [cytosol] + D-Fructose [extracellular space] -> D-Fructose 1-phosphate [cytosol] + Pyruvate [cytosol] | several | - | WP_013255661.1 or WP_041866138.1 or (WP_013255767.1 and WP_013256589.1 and WP_041866138.1) | -
GALabc: D-galactose transport via ABC system | ATP [cytosol] + H2O [cytosol] + D-Galactose [extracellular space] -> ADP [cytosol] + D-Galactose [cytosol] + H+ [cytosol] + Phosphate [cytosol] | several | 3.6.3.17 | WP_013253711.1 or (WP_013253661.1 and WP_013253692.1 and WP_013255822.1) or (WP_013253829.1 and WP_013253830.1 and WP_013253831.1) | -
GALt2: D galactose transport in via proton symport | D-Galactose [extracellular space] + H+ [extracellular space] -> D-Galactose [cytosol] + H+ [cytosol] | several | - | WP_013255240.1 | -
GALTpts: Galactitol transport via PEP:Pyr PTS | Phosphoenolpyruvate [cytosol] + Galactitol [extracellular space] -> Galactitol 1-phosphate [cytosol] + Pyruvate [cytosol] | several | - | - | -
GLCabc: D-glucose transport via ABC system | ATP [cytosol] + H2O [cytosol] + D-Glucose [extracellular space] -> ADP [cytosol] + D-Glucose [cytosol] + H+ [cytosol] + Phosphate [cytosol] | several | 3.6.3.17 | (WP_013253188.1 and WP_013253404.1 and WP_041866131.1) or (WP_013253661.1 and WP_013253692.1 and WP_013255822.1) | -
GLCNt2r: D-gluconate transport via proton symport, reversible | D-Gluconate [extracellular space] + H+ [extracellular space] <-> D-Gluconate [cytosol] + H+ [cytosol] | several | - | WP_013255674.1 | -
GLNabc: L-glutamine transport via ABC system | ATP [cytosol] + H2O [cytosol] + L-Glutamine [extracellular space] -> ADP [cytosol] + L-Glutamine [cytosol] + H+ [cytosol] + Phosphate [cytosol] | several | 3.6.3.21 | (WP_013253135.1 and WP_013253942.1 and WP_013254988.1) or (WP_013252970.1 and WP_013253942.1 and WP_013253945.1 and WP_083771450.1) | -
GLUabc: L-glutamate transport via ABC system | ATP [cytosol] + H2O [cytosol] + L-Glutamate [extracellular space] -> ADP [cytosol] + L-Glutamate [cytosol] + H+ [cytosol] + Phosphate [cytosol] | several | 3.6.3.21 | WP_013252970.1 and WP_013252971.1 | -
GLUt2r: L glutamate transport via proton symport  reversible | L-Glutamate [extracellular space] + H+ [extracellular space] <-> L-Glutamate [cytosol] + H+ [cytosol] | several | - | WP_013253140.1 | -
GLUCAN2abc: Glucan transport via ATP transporter | ATP [cytosol] + H2O [cytosol] + Beta-1,3/1,4-glucan (Barley, n=6, Glc beta1->3,4 Glc) [extracellular space] -> ADP [cytosol] + H+ [cytosol] + Phosphate [cytosol] + Beta-1,3/1,4-glucan (Barley, n=6, Glc beta1->3,4 Glc) [cytosol] | several | - | - | -
GLUCANabc: Glucan transport via ATP transporter | ATP [cytosol] + H2O [cytosol] + Beta-1,3/1,4-glucan (Barley, n=4, Glc beta1->3,4 Glc) [extracellular space] -> ADP [cytosol] + H+ [cytosol] + Phosphate [cytosol] + Beta-1,3/1,4-glucan (Barley, n=4, Glc beta1->3,4 Glc) [cytosol] | several | - | - | -
GLUt4: Na+/glutamate symport | L-Glutamate [extracellular space] + Sodium [extracellular space] -> L-Glutamate [cytosol] + Sodium [cytosol] | several | - | WP_013253140.1 | -
GLYabcpp: Glycine transport via ABC system | ATP [cytosol] + H2O [cytosol] + Glycine [periplasm] -> ADP [cytosol] + Glycine [cytosol] + H+ [cytosol] + Phosphate [cytosol] | several | - | WP_013255857.1 and WP_013255858.1 and WP_013255859.1 and WP_013255860.1 | -
GLYBabc: Glycine betaine transport via ABC system | ATP [cytosol] + H2O [cytosol] + Glycine betaine [extracellular space] -> ADP [cytosol] + Glycine betaine [cytosol] + H+ [cytosol] + Phosphate [cytosol] | several | - | (WP_013253603.1 and WP_041865987.1) or (WP_013253493.1 and WP_013253494.1 and WP_013253495.1) | -
GLYBt2r: Glycine betaine transport via proton symport, reversible | Glycine betaine [extracellular space] + H+ [extracellular space] <-> Glycine betaine [cytosol] + H+ [cytosol] | several | - | - | -
GLYC3Pabc: Sn-Glycerol 3-phosphate transport via ABC system | ATP [cytosol] + H2O [cytosol] + Glycerol 3-phosphate [extracellular space] -> ADP [cytosol] + Glycerol 3-phosphate [cytosol] + H+ [cytosol] + Phosphate [cytosol] | several | 3.6.3.20 | WP_013253437.1 and WP_013253438.1 and WP_013253439.1 | -
GLYCt1: Glycerol transport via uniport (facilitated diffusion) | Glycerol [extracellular space] -> Glycerol [cytosol] | several | - | WP_013256089.1 | -
HDCAt2pp: Hexadecanoate transport via proton symport | H+ [periplasm] + Hexadecanoate (n-C16:0) [periplasm] -> H+ [cytosol] + Hexadecanoate (n-C16:0) [cytosol] | several | - | - | -
HEXSabc: Hexanesulfonate transport via ABC system | ATP [cytosol] + H2O [cytosol] + Hexanesulfonate [extracellular space] -> ADP [cytosol] + H+ [cytosol] + Phosphate [cytosol] + Hexanesulfonate [cytosol] | several | - | WP_013256249.1 and WP_013256250.1 and WP_013256251.1 | -
ID3ACALDt: Indoleacetaldehyde transport  extracellular | Indole 3 acetaldehyde [cytosol] <-> Indole 3 acetaldehyde [extracellular space] | several | - | - | -
ILEt2r: L isoleucine reversible transport via proton symport | H+ [extracellular space] + L-Isoleucine [extracellular space] <-> H+ [cytosol] + L-Isoleucine [cytosol] | several | - | WP_013253833.1 and WP_013253834.1 | -
INSTabc: Inositol transport in via ABC transport | ATP [cytosol] + H2O [cytosol] + Myo-Inositol [extracellular space] -> ADP [cytosol] + H+ [cytosol] + Myo-Inositol [cytosol] + Phosphate [cytosol] | several | - | WP_013256409.1 and WP_013256411.1 and WP_013256412.1 and WP_049784715.1 | -
INSTt2: Inositol transport in via proton symport | H+ [extracellular space] + Myo-Inositol [extracellular space] <-> H+ [cytosol] + Myo-Inositol [cytosol] | several | - | - | -
Kt1: Potassium transport via uniport (facilitated diffusion) | Potassium [extracellular space] -> Potassium [cytosol] | several | - | WP_013255673.1 | -
LCTSabc: Lactose transport via ABC system (import) | ATP [cytosol] + H2O [cytosol] + Lactose [extracellular space] -> ADP [cytosol] + H+ [cytosol] + Lactose [cytosol] + Phosphate [cytosol] | several | - | (WP_013253331.1 and WP_013253806.1 and WP_013254363.1) or (WP_013253694.1 and WP_013254363.1 and WP_013255820.1) | -
LEUt2r: L leucine reversible transport via proton symport | H+ [extracellular space] + L-Leucine [extracellular space] <-> H+ [cytosol] + L-Leucine [cytosol] | several | - | WP_013253833.1 and WP_013253834.1 | -
LMN2abc: Laminoribiose transport via ABC-transporter | ATP [cytosol] + H2O [cytosol] + Laminaribiose [extracellular space] -> ADP [cytosol] + H+ [cytosol] + Phosphate [cytosol] + Laminaribiose [cytosol] | several | - | WP_013253661.1 and WP_013253692.1 and WP_013255822.1 | -
LYSt3r: L lysine transport out via proton antiport reversible | L-Lysine [cytosol] + H+ [extracellular space] -> H+ [cytosol] + L-Lysine [extracellular space] | several | - | WP_013255862.1 | -
MALt10: Malate HNa lactate antiporter | L-Lactate [cytosol] + Sodium [cytosol] + 2 H+ [extracellular space] + L-Malate [extracellular space] -> 2 H+ [cytosol] + L-Malate [cytosol] + L-Lactate [extracellular space] + Sodium [extracellular space] | several | - | WP_013254272.1 | -
MALTabc: Maltose transport via ABC system | ATP [cytosol] + H2O [cytosol] + Maltose [extracellular space] -> ADP [cytosol] + H+ [cytosol] + Maltose [cytosol] + Phosphate [cytosol] | several | 3.6.3.19 | (WP_013252669.1 and WP_013252670.1 and WP_013253157.1) or (WP_013253188.1 and WP_013253404.1 and WP_041866131.1) or (WP_013253661.1 and WP_013253692.1 and WP_013255822.1) or (WP_013254216.1 and WP_013255821.1 and WP_013256146.1) | -
MALTHPabc | ATP [cytosol] + H2O [cytosol] + Maltoheptaose [extracellular space] -> ADP [cytosol] + H+ [cytosol] + Maltoheptaose [cytosol] + Phosphate [cytosol] | several | - | WP_013253188.1 and WP_013253404.1 and WP_041866131.1 | -
MALTTRabc: Maltotriose transport via ABC system | ATP [cytosol] + H2O [cytosol] + Maltotriose [extracellular space] -> ADP [cytosol] + H+ [cytosol] + Maltotriose [cytosol] + Phosphate [cytosol] | several | 3.6.3 | WP_013253661.1 and WP_013253692.1 and WP_013255822.1 | -
MANTTRabc: Mannotetraose transport via ABC transporter | ATP [cytosol] + H2O [cytosol] + Mannotetraose [extracellular space] -> ADP [cytosol] + H+ [cytosol] + Phosphate [cytosol] + Mannotetraose [cytosol] | several | - | - | -
MELIBabc: Melibiose transport via ABC system (import) | ATP [cytosol] + H2O [cytosol] + Melibiose [extracellular space] -> ADP [cytosol] + H+ [cytosol] + Melibiose [cytosol] + Phosphate [cytosol] | several | - | WP_013253661.1 and WP_013253692.1 and WP_013255822.1 | -
MGt5: Magnesium transport in/out via permease (no H+) | Magnesium [extracellular space] -> Magnesium [cytosol] | several | - | WP_013254740.1 or WP_013256505.1 | -
MNabc: Manganese transport via ABC system | ATP [cytosol] + H2O [cytosol] + Mn2+ [extracellular space] -> ADP [cytosol] + H+ [cytosol] + Mn2+ [cytosol] + Phosphate [cytosol] | several | 3.6.3.35 | WP_013252815.1 and WP_013252816.1 and WP_013252817.1 | -
MNt2: Manganese transport in via proton symport | H+ [extracellular space] + Mn2+ [extracellular space] -> H+ [cytosol] + Mn2+ [cytosol] | several | - | WP_013252823.1 or WP_013255983.1 | -
MOBDabc: Molybdate transport via ABC system | ATP [cytosol] + H2O [cytosol] + Molybdate [extracellular space] -> ADP [cytosol] + H+ [cytosol] + Molybdate [cytosol] + Phosphate [cytosol] | several | 3.6.3.29 | (WP_013254682.1 and WP_013255574.1 and WP_013256020.1 and WP_013256021.1) or (WP_013254682.1 and WP_013256020.1 and WP_013256021.1 and WP_013256022.1) | -
MSO3abc: Methanesulfonate transport via ABC system | ATP [cytosol] + H2O [cytosol] + Methanesulfonate [extracellular space] -> ADP [cytosol] + H+ [cytosol] + Methanesulfonate [cytosol] + Phosphate [cytosol] | several | - | WP_013256249.1 and WP_013256250.1 and WP_013256251.1 | -
OAO5t3pp: O-antigen unit (O5) translocase | H+ [periplasm] + Undecaprenyl diphosphate galactose-rhamnose-mannose-abequose-acetyl [cytosol] -> H+ [cytosol] + Undecaprenyl diphosphate galactose-rhamnose-mannose-abequose-acetyl [periplasm] | several | - | - | -
OAO5t3ex: O-antigen unit (O5) translocase | Undecaprenyl diphosphate galactose-rhamnose-mannose-abequose-acetyl [periplasm] -> Undecaprenyl diphosphate galactose-rhamnose-mannose-abequose-acetyl [extracellular space] | several | - | - | -
OCDCAt2pp: Octadecanoate transport via proton symport | H+ [periplasm] + Octadecanoate (n-C18:0) [periplasm] -> H+ [cytosol] + Octadecanoate (n-C18:0) [cytosol] | several | - | - | -
OCDCEAt2pp: Octadecenoate transport via proton symport | H+ [periplasm] + Octadecenoate (n-C18:1) [periplasm] -> H+ [cytosol] + Octadecenoate (n-C18:1) [cytosol] | several | - | - | -
PIabc: Phosphate transport via ABC system | ATP [cytosol] + H2O [cytosol] + Phosphate [extracellular space] -> ADP [cytosol] + H+ [cytosol] + 2 Phosphate [cytosol] | several | 3.6.3.27 | WP_013254290.1 | -
PIt7: Phosphate transport in/out via three Na+ symporter | 3 Sodium [extracellular space] + Phosphate [extracellular space] -> 3 Sodium [cytosol] + Phosphate [cytosol] | several | - | WP_013256245.1 | -
PPANA: Inorganic diphosphatase (sodium translocation) | H2O [cytosol] + Sodium [cytosol] + Diphosphate [cytosol] -> H+ [cytosol] + 2 Phosphate [cytosol] + Sodium [extracellular space] | several | - | WP_013253686.1 | -
PROabc: L-proline transport via ABC system | ATP [cytosol] + H2O [cytosol] + L-Proline [extracellular space] -> ADP [cytosol] + H+ [cytosol] + Phosphate [cytosol] + L-Proline [cytosol] | several | - | (WP_013253603.1 and WP_041865987.1) or (WP_013253493.1 and WP_013253494.1 and WP_013253495.1) | -
PTRCabc: Putrescine transport via ABC system | ATP [cytosol] + H2O [cytosol] + Putrescine [extracellular space] -> ADP [cytosol] + H+ [cytosol] + Phosphate [cytosol] + Putrescine [cytosol] | several | 3.6.3.31 | WP_013253870.1 and WP_013253871.1 and WP_013253872.1 and WP_013254437.1 | -
RIBabc: D-ribose transport via ABC system | ATP [cytosol] + H2O [cytosol] + D-Ribose [extracellular space] -> ADP [cytosol] + H+ [cytosol] + Phosphate [cytosol] + D-Ribose [cytosol] | several | 3.6.3.17 | (WP_013253188.1 and WP_013253404.1 and WP_041866131.1) or (WP_013254254.1 and WP_013255275.1 and WP_049784699.1) or (WP_013253421.1 and WP_013253767.1 and WP_013255273.1 and WP_041865940.1) or (WP_013255966.1 and WP_013255967.1 and WP_013255968.1 and WP_013255972.1) | -
RNF: Ferredoxin:NAD oxidoreductase ( 2 protons traslocation) | 3 H+ [cytosol] + NAD+ [cytosol] + Ferredoxin (reduced form 4:2) [cytosol] -> NADH [cytosol] + 2 H+ [extracellular space] + Ferredoxin (oxidized form 4:2) [cytosol] | several | - | WP_013253204.1 and WP_013254499.1 and WP_013254500.1 and WP_013254502.1 and WP_013254503.1 and WP_013254504.1 | -
SKMt2 | H+ [extracellular space] + Shikimate [extracellular space] <-> H+ [cytosol] + Shikimate [cytosol] | several | - | - | -
SPMDabc: Spermidine transport via ABC system | ATP [cytosol] + H2O [cytosol] + Spermidine [extracellular space] -> ADP [cytosol] + H+ [cytosol] + Phosphate [cytosol] + Spermidine [cytosol] | several | 3.6.3.31 | WP_013253870.1 and WP_013253871.1 and WP_013253872.1 and WP_013254437.1 | -
St: Sulfur diffusion | Sulfur [extracellular space] <-> Sulfur [cytosol] | several | - | none (spontaneous) | -
SULabc: Sulfate transport via ABC system | ATP [cytosol] + H2O [cytosol] + Sulfate [extracellular space] -> ADP [cytosol] + H+ [cytosol] + Phosphate [cytosol] + Sulfate [cytosol] | several | 3.6.3.25 | (WP_013254682.1 and WP_013255574.1 and WP_013256020.1 and WP_013256021.1) or (WP_013254682.1 and WP_013256020.1 and WP_013256021.1 and WP_013256022.1) | -
TAURabc: Taurine transport via ABC system | ATP [cytosol] + H2O [cytosol] + Taurine [extracellular space] -> ADP [cytosol] + H+ [cytosol] + Phosphate [cytosol] + Taurine [cytosol] | several | 3.6.3.36 | (WP_013255707.1 and WP_013255708.1 and WP_041866115.1) or (WP_013256249.1 and WP_013256250.1 and WP_013256251.1) | -
TREabc: Trehalose  transport via ABC system | ATP [cytosol] + H2O [cytosol] + Trehalose [extracellular space] -> ADP [cytosol] + H+ [cytosol] + Phosphate [cytosol] + Trehalose [cytosol] | several | - | WP_013253188.1 and WP_013253404.1 and WP_041866131.1 | -
TREpts: Trehalose transport via PEP:Pyr PTS | Phosphoenolpyruvate [cytosol] + Trehalose [extracellular space] -> Pyruvate [cytosol] + Alpha,alpha'-Trehalose 6-phosphate [cytosol] | several | 2.7.1.69 | - | -
TSULabc: Thiosulfate transport via ABC system | ATP [cytosol] + H2O [cytosol] + Thiosulfate [extracellular space] -> ADP [cytosol] + H+ [cytosol] + Phosphate [cytosol] + Thiosulfate [cytosol] | several | 3.6.3.25 | (WP_013254682.1 and WP_013255574.1 and WP_013256020.1 and WP_013256021.1) or (WP_013254682.1 and WP_013256020.1 and WP_013256021.1 and WP_013256022.1) | -
TTDCAt2pp: Tetradecanoate transport via proton symport | H+ [periplasm] + Tetradecanoate (n-C14:0) [periplasm] -> H+ [cytosol] + Tetradecanoate (n-C14:0) [cytosol] | several | - | - | -
URAt2: Uracil transport in via proton symport | H+ [extracellular space] + Uracil [extracellular space] -> H+ [cytosol] + Uracil [cytosol] | several | - | WP_013256188.1 | -
VALt2r: L valine reversible transport via proton symport | H+ [extracellular space] + L-Valine [extracellular space] <-> H+ [cytosol] + L-Valine [cytosol] | several | - | WP_013253833.1 and WP_013253834.1 | -
XANt2: Xanthine transport in via proton symport | H+ [extracellular space] + Xanthine [extracellular space] -> H+ [cytosol] + Xanthine [cytosol] | several | - | WP_013255515.1 | -
XYL3abc: Xylotriose ABC transport | ATP [cytosol] + H2O [cytosol] + Xylotriose [extracellular space] -> ADP [cytosol] + H+ [cytosol] + Phosphate [cytosol] + Xylotriose [cytosol] | several | - | - | -
XYLabc: D-xylose transport via ABC system | ATP [cytosol] + H2O [cytosol] + D-Xylose [extracellular space] -> ADP [cytosol] + H+ [cytosol] + Phosphate [cytosol] + D-Xylose [cytosol] | several | - | (WP_013253188.1 and WP_013253404.1 and WP_041866131.1) or (WP_013253349.1 and WP_013254453.1 and WP_013256167.1) or (WP_013253859.1 and WP_013255215.1 and WP_041865996.1) | -
XYLANabc: Oligo-xylan ABC transport | ATP [cytosol] + H2O [cytosol] + Xylan (4 backbone units, 1 glcur side chain) [extracellular space] -> ADP [cytosol] + H+ [cytosol] + Phosphate [cytosol] + Xylan (4 backbone units, 1 glcur side chain) [cytosol] | several | - | - | -
XYLBabc: Xylobiose ABC transport | ATP [cytosol] + H2O [cytosol] + Xylobiose [extracellular space] -> ADP [cytosol] + H+ [cytosol] + Phosphate [cytosol] + Xylobiose [cytosol] | several | - | - | -
ZNabc: Zinc transport via ABC system | ATP [cytosol] + H2O [cytosol] + Zinc [extracellular space] -> ADP [cytosol] + H+ [cytosol] + Phosphate [cytosol] + Zinc [cytosol] | several | 3.6.3.5 | WP_013252815.1 and WP_013252816.1 and WP_013252817.1 | -
COabc: Cobalt transport via ABC system | ATP [cytosol] + H2O [cytosol] + Co2+ [extracellular space] -> ADP [cytosol] + Co2+ [cytosol] + H+ [cytosol] + Phosphate [cytosol] | several | - | WP_013256137.1 and WP_013256138.1 | -
COBALTt5: Cobalt (Co+2) transport via diffusion (extracellular to cytoplasm) | Co2+ [cytosol] <-> Co2+ [extracellular space] | several | - | WP_013256505.1 | -